Organism: Zea mays
Source: MapMan bin assignment (MapMan store resource 537)

Genes assigned to this bin (1):
- LOC103649598 (transmembrane protein)

MapMan bin: Lipid metabolism > sphingolipid metabolism > sphingolipid homeostasis > ceramidase activities > alkaline ceramidase (TOD1)
Identifier: 5.4.6.1.3
Parent bin: Lipid metabolism > sphingolipid metabolism > sphingolipid homeostasis > ceramidase activities
